Phenylacetate degradation in Mariniphaga anaerophila

Class: Aromatic compound metabolism. Proteins placed by automatic annotation (unreviewed entries).

Member: phenylacetate--CoA ligase (EC 6.2.1.30). Genes: SAMN05444274_102515 (A0A1M4WQE2), SAMN05444274_104151 (A0A1M5A1X9)
  2-phenylacetate + ATP + CoA = phenylacetyl-CoA + AMP + diphosphate [RHEA:20956]
